# Photosynthesis > photophosphorylation > chlororespiration > NADH dehydrogenase-like (NDH) complex > electron donor-binding subcomplex E > component NdhT

Organism: Cucumis sativus L.
Source: MapMan bin assignment (PLAZA 5.0)

Genes assigned to this bin (1):
- CsaV3_1G007010

Identifier: 1.1.8.1.5.2
Parent bin: Photosynthesis > photophosphorylation > chlororespiration > NADH dehydrogenase-like (NDH) complex > electron donor-binding subcomplex E
